DUMP biosynthesis in Aquaticitalea lipolytica

Class: Pyrimidine metabolism. Proteins placed by automatic annotation (unreviewed entries).

Sub-pathway: dUMP from dCTP (dUTP route)
Step 2 of 2: dUTP diphosphatase (EC 3.6.1.23). Genes: dut (GCM10011531_12910, A0A8J2XFL1)
  dUTP + H2O = dUMP + diphosphate + H(+) [RHEA:10248]
